trehalose biosynthesis IV in Candidatus Gallimonas intestinavium
Subsystem of SRR22360817_bin.21 (ParkinsonLab/Chicken_microbiome), a genome-scale metabolic model of Candidatus Gallimonas intestinavium. It holds 3 reactions and 2 genes.

- Maltose <=> TRHL in the cytosol. Maltose alpha-D-glucosylmutase (EC 5.4.99.16), encoded by k141_140262_27926_29401 or k141_171063_2725_4044.
- alpha-Maltose <=> TRHL in the cytosol. Maltose alpha-D-glucosylmutase (EC 5.4.99.16), encoded by k141_140262_27926_29401 or k141_171063_2725_4044.
- beta-Maltose <=> TRHL in the cytosol. Maltose alpha-D-glucosylmutase (EC 5.4.99.16), encoded by k141_140262_27926_29401 or k141_171063_2725_4044.

Genes: k141_140262_27926_29401, k141_171063_2725_4044